ecModel_batch_curated (Yeast-Species-GEMs, ec_Lachancea_fermentati_GEM): Reactions with no subsystem (part 10 of 19)
Organism: Lachancea fermentati
3516 reactions and 670 genes.

reaction | equation | compartment | EC | gene rule | PMID
r_3825No2: phosphatidylethanolamine (1-16:0, 2-18:1) transport, Golgi membrane-ER membrane (No2) | 1.0288e-10 prot_A0A1G4MKF0 [cytoplasm] + pmet_r_3825 [Golgi membrane] → phosphatidylethanolamine (1-16:0, 2-18:1) [endoplasmic reticulum membrane] | several | - | A0A1G4MKF0_LACFM | -
r_3825_REVNo2: phosphatidylethanolamine (1-16:0, 2-18:1) transport, Golgi membrane-ER membrane (reversible) (No2) | 1.0288e-10 prot_A0A1G4MKF0 [cytoplasm] + pmet_r_3825_REV [endoplasmic reticulum membrane] → phosphatidylethanolamine (1-16:0, 2-18:1) [Golgi membrane] | several | - | A0A1G4MKF0_LACFM | -
r_3889_REVNo2: phosphatidylethanolamine (1-16:0, 2-18:1) transport, ER membrane-cell envelope (reversible) (No2) | 1.0288e-10 prot_A0A1G4MKF0 [cytoplasm] + pmet_r_3889_REV [cell envelope] → phosphatidylethanolamine (1-16:0, 2-18:1) [endoplasmic reticulum membrane] | several | - | A0A1G4MKF0_LACFM | -
r_3889No2: phosphatidylethanolamine (1-16:0, 2-18:1) transport, ER membrane-cell envelope (No2) | 1.0288e-10 prot_A0A1G4MKF0 [cytoplasm] + pmet_r_3889 [endoplasmic reticulum membrane] → phosphatidylethanolamine (1-16:0, 2-18:1) [cell envelope] | several | - | A0A1G4MKF0_LACFM | -
r_3826No1: phosphatidylethanolamine (1-16:1, 2-18:1) transport, Golgi membrane-ER membrane (No1) | 1.0288e-10 prot_A0A1G4MC97 [cytoplasm] + pmet_r_3826 [Golgi membrane] → phosphatidylethanolamine (1-16:1, 2-18:1) [endoplasmic reticulum membrane] | several | - | A0A1G4MC97_LACFM | -
r_4002: phosphatidylethanolamine (1-16:1, 2-18:1) [endoplasmic reticulum membrane] SLIME rxn | phosphatidylethanolamine (1-16:1, 2-18:1) [endoplasmic reticulum membrane] → 0.715992 phosphatidylethanolamine backbone [endoplasmic reticulum membrane] + 0.254413 C16:1 chain [cytoplasm] + 0.282467 C18:1 chain [cytoplasm] | several | - | - | -
r_3744: phosphatidylethanolamine (1-16:1, 2-18:1) transport, ER membrane-lipid particle | phosphatidylethanolamine (1-16:1, 2-18:1) [endoplasmic reticulum membrane] → phosphatidylethanolamine (1-16:1, 2-18:1) [lipid particle] | several | - | - | -
r_3744_REV: phosphatidylethanolamine (1-16:1, 2-18:1) transport, ER membrane-lipid particle (reversible) | phosphatidylethanolamine (1-16:1, 2-18:1) [lipid particle] → phosphatidylethanolamine (1-16:1, 2-18:1) [endoplasmic reticulum membrane] | several | - | - | -
r_3778_REV: phosphatidylethanolamine (1-16:1, 2-18:1) transport, mitochondrial membrane-ER membrane (reversible) | phosphatidylethanolamine (1-16:1, 2-18:1) [endoplasmic reticulum membrane] → phosphatidylethanolamine (1-16:1, 2-18:1) [mitochondrial membrane] | several | - | - | -
r_3778: phosphatidylethanolamine (1-16:1, 2-18:1) transport, mitochondrial membrane-ER membrane | phosphatidylethanolamine (1-16:1, 2-18:1) [mitochondrial membrane] → phosphatidylethanolamine (1-16:1, 2-18:1) [endoplasmic reticulum membrane] | several | - | - | -
r_3858_REV: phosphatidylethanolamine (1-16:1, 2-18:1) transport, vacuolar membrane-ER membrane (reversible) | phosphatidylethanolamine (1-16:1, 2-18:1) [endoplasmic reticulum membrane] → phosphatidylethanolamine (1-16:1, 2-18:1) [vacuolar membrane] | several | - | - | -
r_3858: phosphatidylethanolamine (1-16:1, 2-18:1) transport, vacuolar membrane-ER membrane | phosphatidylethanolamine (1-16:1, 2-18:1) [vacuolar membrane] → phosphatidylethanolamine (1-16:1, 2-18:1) [endoplasmic reticulum membrane] | several | - | - | -
arm_r_3890: phosphatidylethanolamine (1-16:1, 2-18:1) transport, ER membrane-cell envelope (arm) | phosphatidylethanolamine (1-16:1, 2-18:1) → pmet_r_3890 | endoplasmic reticulum membrane | - | A0A1G4MC97_LACFM or A0A1G4MKF0_LACFM | -
r_3890No1: phosphatidylethanolamine (1-16:1, 2-18:1) transport, ER membrane-cell envelope (No1) | 1.0288e-10 prot_A0A1G4MC97 [cytoplasm] + pmet_r_3890 [endoplasmic reticulum membrane] → phosphatidylethanolamine (1-16:1, 2-18:1) [cell envelope] | several | - | A0A1G4MC97_LACFM | -
arm_r_3890_REV: phosphatidylethanolamine (1-16:1, 2-18:1) transport, ER membrane-cell envelope (reversible) (arm) | phosphatidylethanolamine (1-16:1, 2-18:1) → pmet_r_3890_REV | cell envelope | - | A0A1G4MC97_LACFM or A0A1G4MKF0_LACFM | -
r_3890_REVNo1: phosphatidylethanolamine (1-16:1, 2-18:1) transport, ER membrane-cell envelope (reversible) (No1) | 1.0288e-10 prot_A0A1G4MC97 [cytoplasm] + pmet_r_3890_REV [cell envelope] → phosphatidylethanolamine (1-16:1, 2-18:1) [endoplasmic reticulum membrane] | several | - | A0A1G4MC97_LACFM | -
arm_r_3826_REV: phosphatidylethanolamine (1-16:1, 2-18:1) transport, Golgi membrane-ER membrane (reversible) (arm) | phosphatidylethanolamine (1-16:1, 2-18:1) → pmet_r_3826_REV | endoplasmic reticulum membrane | - | A0A1G4MC97_LACFM or A0A1G4MKF0_LACFM | -
r_3826_REVNo1: phosphatidylethanolamine (1-16:1, 2-18:1) transport, Golgi membrane-ER membrane (reversible) (No1) | 1.0288e-10 prot_A0A1G4MC97 [cytoplasm] + pmet_r_3826_REV [endoplasmic reticulum membrane] → phosphatidylethanolamine (1-16:1, 2-18:1) [Golgi membrane] | several | - | A0A1G4MC97_LACFM | -
arm_r_3826: phosphatidylethanolamine (1-16:1, 2-18:1) transport, Golgi membrane-ER membrane (arm) | phosphatidylethanolamine (1-16:1, 2-18:1) → pmet_r_3826 | Golgi membrane | - | A0A1G4MC97_LACFM or A0A1G4MKF0_LACFM | -
r_3826No2: phosphatidylethanolamine (1-16:1, 2-18:1) transport, Golgi membrane-ER membrane (No2) | 1.0288e-10 prot_A0A1G4MKF0 [cytoplasm] + pmet_r_3826 [Golgi membrane] → phosphatidylethanolamine (1-16:1, 2-18:1) [endoplasmic reticulum membrane] | several | - | A0A1G4MKF0_LACFM | -
r_3826_REVNo2: phosphatidylethanolamine (1-16:1, 2-18:1) transport, Golgi membrane-ER membrane (reversible) (No2) | 1.0288e-10 prot_A0A1G4MKF0 [cytoplasm] + pmet_r_3826_REV [endoplasmic reticulum membrane] → phosphatidylethanolamine (1-16:1, 2-18:1) [Golgi membrane] | several | - | A0A1G4MKF0_LACFM | -
r_3890_REVNo2: phosphatidylethanolamine (1-16:1, 2-18:1) transport, ER membrane-cell envelope (reversible) (No2) | 1.0288e-10 prot_A0A1G4MKF0 [cytoplasm] + pmet_r_3890_REV [cell envelope] → phosphatidylethanolamine (1-16:1, 2-18:1) [endoplasmic reticulum membrane] | several | - | A0A1G4MKF0_LACFM | -
r_3890No2: phosphatidylethanolamine (1-16:1, 2-18:1) transport, ER membrane-cell envelope (No2) | 1.0288e-10 prot_A0A1G4MKF0 [cytoplasm] + pmet_r_3890 [endoplasmic reticulum membrane] → phosphatidylethanolamine (1-16:1, 2-18:1) [cell envelope] | several | - | A0A1G4MKF0_LACFM | -
r_3827No1: phosphatidylethanolamine (1-18:0, 2-18:1) transport, Golgi membrane-ER membrane (No1) | 1.0288e-10 prot_A0A1G4MC97 [cytoplasm] + pmet_r_3827 [Golgi membrane] → phosphatidylethanolamine (1-18:0, 2-18:1) [endoplasmic reticulum membrane] | several | - | A0A1G4MC97_LACFM | -
r_4003: phosphatidylethanolamine (1-18:0, 2-18:1) [endoplasmic reticulum membrane] SLIME rxn | phosphatidylethanolamine (1-18:0, 2-18:1) [endoplasmic reticulum membrane] → 0.746062 phosphatidylethanolamine backbone [endoplasmic reticulum membrane] + 0.284483 C18:0 chain [cytoplasm] + 0.282467 C18:1 chain [cytoplasm] | several | - | - | -
r_3745: phosphatidylethanolamine (1-18:0, 2-18:1) transport, ER membrane-lipid particle | phosphatidylethanolamine (1-18:0, 2-18:1) [endoplasmic reticulum membrane] → phosphatidylethanolamine (1-18:0, 2-18:1) [lipid particle] | several | - | - | -
r_3745_REV: phosphatidylethanolamine (1-18:0, 2-18:1) transport, ER membrane-lipid particle (reversible) | phosphatidylethanolamine (1-18:0, 2-18:1) [lipid particle] → phosphatidylethanolamine (1-18:0, 2-18:1) [endoplasmic reticulum membrane] | several | - | - | -
r_3779_REV: phosphatidylethanolamine (1-18:0, 2-18:1) transport, mitochondrial membrane-ER membrane (reversible) | phosphatidylethanolamine (1-18:0, 2-18:1) [endoplasmic reticulum membrane] → phosphatidylethanolamine (1-18:0, 2-18:1) [mitochondrial membrane] | several | - | - | -
r_3779: phosphatidylethanolamine (1-18:0, 2-18:1) transport, mitochondrial membrane-ER membrane | phosphatidylethanolamine (1-18:0, 2-18:1) [mitochondrial membrane] → phosphatidylethanolamine (1-18:0, 2-18:1) [endoplasmic reticulum membrane] | several | - | - | -
r_3859_REV: phosphatidylethanolamine (1-18:0, 2-18:1) transport, vacuolar membrane-ER membrane (reversible) | phosphatidylethanolamine (1-18:0, 2-18:1) [endoplasmic reticulum membrane] → phosphatidylethanolamine (1-18:0, 2-18:1) [vacuolar membrane] | several | - | - | -
r_3859: phosphatidylethanolamine (1-18:0, 2-18:1) transport, vacuolar membrane-ER membrane | phosphatidylethanolamine (1-18:0, 2-18:1) [vacuolar membrane] → phosphatidylethanolamine (1-18:0, 2-18:1) [endoplasmic reticulum membrane] | several | - | - | -
arm_r_3891: phosphatidylethanolamine (1-18:0, 2-18:1) transport, ER membrane-cell envelope (arm) | phosphatidylethanolamine (1-18:0, 2-18:1) → pmet_r_3891 | endoplasmic reticulum membrane | - | A0A1G4MC97_LACFM or A0A1G4MKF0_LACFM | -
r_3891No1: phosphatidylethanolamine (1-18:0, 2-18:1) transport, ER membrane-cell envelope (No1) | 1.0288e-10 prot_A0A1G4MC97 [cytoplasm] + pmet_r_3891 [endoplasmic reticulum membrane] → phosphatidylethanolamine (1-18:0, 2-18:1) [cell envelope] | several | - | A0A1G4MC97_LACFM | -
arm_r_3891_REV: phosphatidylethanolamine (1-18:0, 2-18:1) transport, ER membrane-cell envelope (reversible) (arm) | phosphatidylethanolamine (1-18:0, 2-18:1) → pmet_r_3891_REV | cell envelope | - | A0A1G4MC97_LACFM or A0A1G4MKF0_LACFM | -
r_3891_REVNo1: phosphatidylethanolamine (1-18:0, 2-18:1) transport, ER membrane-cell envelope (reversible) (No1) | 1.0288e-10 prot_A0A1G4MC97 [cytoplasm] + pmet_r_3891_REV [cell envelope] → phosphatidylethanolamine (1-18:0, 2-18:1) [endoplasmic reticulum membrane] | several | - | A0A1G4MC97_LACFM | -
arm_r_3827_REV: phosphatidylethanolamine (1-18:0, 2-18:1) transport, Golgi membrane-ER membrane (reversible) (arm) | phosphatidylethanolamine (1-18:0, 2-18:1) → pmet_r_3827_REV | endoplasmic reticulum membrane | - | A0A1G4MC97_LACFM or A0A1G4MKF0_LACFM | -
r_3827_REVNo1: phosphatidylethanolamine (1-18:0, 2-18:1) transport, Golgi membrane-ER membrane (reversible) (No1) | 1.0288e-10 prot_A0A1G4MC97 [cytoplasm] + pmet_r_3827_REV [endoplasmic reticulum membrane] → phosphatidylethanolamine (1-18:0, 2-18:1) [Golgi membrane] | several | - | A0A1G4MC97_LACFM | -
arm_r_3827: phosphatidylethanolamine (1-18:0, 2-18:1) transport, Golgi membrane-ER membrane (arm) | phosphatidylethanolamine (1-18:0, 2-18:1) → pmet_r_3827 | Golgi membrane | - | A0A1G4MC97_LACFM or A0A1G4MKF0_LACFM | -
r_3827No2: phosphatidylethanolamine (1-18:0, 2-18:1) transport, Golgi membrane-ER membrane (No2) | 1.0288e-10 prot_A0A1G4MKF0 [cytoplasm] + pmet_r_3827 [Golgi membrane] → phosphatidylethanolamine (1-18:0, 2-18:1) [endoplasmic reticulum membrane] | several | - | A0A1G4MKF0_LACFM | -
r_3827_REVNo2: phosphatidylethanolamine (1-18:0, 2-18:1) transport, Golgi membrane-ER membrane (reversible) (No2) | 1.0288e-10 prot_A0A1G4MKF0 [cytoplasm] + pmet_r_3827_REV [endoplasmic reticulum membrane] → phosphatidylethanolamine (1-18:0, 2-18:1) [Golgi membrane] | several | - | A0A1G4MKF0_LACFM | -
r_3891_REVNo2: phosphatidylethanolamine (1-18:0, 2-18:1) transport, ER membrane-cell envelope (reversible) (No2) | 1.0288e-10 prot_A0A1G4MKF0 [cytoplasm] + pmet_r_3891_REV [cell envelope] → phosphatidylethanolamine (1-18:0, 2-18:1) [endoplasmic reticulum membrane] | several | - | A0A1G4MKF0_LACFM | -
r_3891No2: phosphatidylethanolamine (1-18:0, 2-18:1) transport, ER membrane-cell envelope (No2) | 1.0288e-10 prot_A0A1G4MKF0 [cytoplasm] + pmet_r_3891 [endoplasmic reticulum membrane] → phosphatidylethanolamine (1-18:0, 2-18:1) [cell envelope] | several | - | A0A1G4MKF0_LACFM | -
r_3828No1: phosphatidylethanolamine (1-18:1, 2-18:1) transport, Golgi membrane-ER membrane (No1) | 1.0288e-10 prot_A0A1G4MC97 [cytoplasm] + pmet_r_3828 [Golgi membrane] → phosphatidylethanolamine (1-18:1, 2-18:1) [endoplasmic reticulum membrane] | several | - | A0A1G4MC97_LACFM | -
r_4004: phosphatidylethanolamine (1-18:1, 2-18:1) [endoplasmic reticulum membrane] SLIME rxn | phosphatidylethanolamine (1-18:1, 2-18:1) [endoplasmic reticulum membrane] → 0.744046 phosphatidylethanolamine backbone [endoplasmic reticulum membrane] + 0.564934 C18:1 chain [cytoplasm] | several | - | - | -
r_3746: phosphatidylethanolamine (1-18:1, 2-18:1) transport, ER membrane-lipid particle | phosphatidylethanolamine (1-18:1, 2-18:1) [endoplasmic reticulum membrane] → phosphatidylethanolamine (1-18:1, 2-18:1) [lipid particle] | several | - | - | -
r_3746_REV: phosphatidylethanolamine (1-18:1, 2-18:1) transport, ER membrane-lipid particle (reversible) | phosphatidylethanolamine (1-18:1, 2-18:1) [lipid particle] → phosphatidylethanolamine (1-18:1, 2-18:1) [endoplasmic reticulum membrane] | several | - | - | -
r_3780_REV: phosphatidylethanolamine (1-18:1, 2-18:1) transport, mitochondrial membrane-ER membrane (reversible) | phosphatidylethanolamine (1-18:1, 2-18:1) [endoplasmic reticulum membrane] → phosphatidylethanolamine (1-18:1, 2-18:1) [mitochondrial membrane] | several | - | - | -
r_3780: phosphatidylethanolamine (1-18:1, 2-18:1) transport, mitochondrial membrane-ER membrane | phosphatidylethanolamine (1-18:1, 2-18:1) [mitochondrial membrane] → phosphatidylethanolamine (1-18:1, 2-18:1) [endoplasmic reticulum membrane] | several | - | - | -
r_3860_REV: phosphatidylethanolamine (1-18:1, 2-18:1) transport, vacuolar membrane-ER membrane (reversible) | phosphatidylethanolamine (1-18:1, 2-18:1) [endoplasmic reticulum membrane] → phosphatidylethanolamine (1-18:1, 2-18:1) [vacuolar membrane] | several | - | - | -
r_3860: phosphatidylethanolamine (1-18:1, 2-18:1) transport, vacuolar membrane-ER membrane | phosphatidylethanolamine (1-18:1, 2-18:1) [vacuolar membrane] → phosphatidylethanolamine (1-18:1, 2-18:1) [endoplasmic reticulum membrane] | several | - | - | -
arm_r_3892: phosphatidylethanolamine (1-18:1, 2-18:1) transport, ER membrane-cell envelope (arm) | phosphatidylethanolamine (1-18:1, 2-18:1) → pmet_r_3892 | endoplasmic reticulum membrane | - | A0A1G4MC97_LACFM or A0A1G4MKF0_LACFM | -
r_3892No1: phosphatidylethanolamine (1-18:1, 2-18:1) transport, ER membrane-cell envelope (No1) | 1.0288e-10 prot_A0A1G4MC97 [cytoplasm] + pmet_r_3892 [endoplasmic reticulum membrane] → phosphatidylethanolamine (1-18:1, 2-18:1) [cell envelope] | several | - | A0A1G4MC97_LACFM | -
arm_r_3892_REV: phosphatidylethanolamine (1-18:1, 2-18:1) transport, ER membrane-cell envelope (reversible) (arm) | phosphatidylethanolamine (1-18:1, 2-18:1) → pmet_r_3892_REV | cell envelope | - | A0A1G4MC97_LACFM or A0A1G4MKF0_LACFM | -
r_3892_REVNo1: phosphatidylethanolamine (1-18:1, 2-18:1) transport, ER membrane-cell envelope (reversible) (No1) | 1.0288e-10 prot_A0A1G4MC97 [cytoplasm] + pmet_r_3892_REV [cell envelope] → phosphatidylethanolamine (1-18:1, 2-18:1) [endoplasmic reticulum membrane] | several | - | A0A1G4MC97_LACFM | -
arm_r_3828_REV: phosphatidylethanolamine (1-18:1, 2-18:1) transport, Golgi membrane-ER membrane (reversible) (arm) | phosphatidylethanolamine (1-18:1, 2-18:1) → pmet_r_3828_REV | endoplasmic reticulum membrane | - | A0A1G4MC97_LACFM or A0A1G4MKF0_LACFM | -
r_3828_REVNo1: phosphatidylethanolamine (1-18:1, 2-18:1) transport, Golgi membrane-ER membrane (reversible) (No1) | 1.0288e-10 prot_A0A1G4MC97 [cytoplasm] + pmet_r_3828_REV [endoplasmic reticulum membrane] → phosphatidylethanolamine (1-18:1, 2-18:1) [Golgi membrane] | several | - | A0A1G4MC97_LACFM | -
arm_r_3828: phosphatidylethanolamine (1-18:1, 2-18:1) transport, Golgi membrane-ER membrane (arm) | phosphatidylethanolamine (1-18:1, 2-18:1) → pmet_r_3828 | Golgi membrane | - | A0A1G4MC97_LACFM or A0A1G4MKF0_LACFM | -
r_3828No2: phosphatidylethanolamine (1-18:1, 2-18:1) transport, Golgi membrane-ER membrane (No2) | 1.0288e-10 prot_A0A1G4MKF0 [cytoplasm] + pmet_r_3828 [Golgi membrane] → phosphatidylethanolamine (1-18:1, 2-18:1) [endoplasmic reticulum membrane] | several | - | A0A1G4MKF0_LACFM | -
r_3828_REVNo2: phosphatidylethanolamine (1-18:1, 2-18:1) transport, Golgi membrane-ER membrane (reversible) (No2) | 1.0288e-10 prot_A0A1G4MKF0 [cytoplasm] + pmet_r_3828_REV [endoplasmic reticulum membrane] → phosphatidylethanolamine (1-18:1, 2-18:1) [Golgi membrane] | several | - | A0A1G4MKF0_LACFM | -
r_3892_REVNo2: phosphatidylethanolamine (1-18:1, 2-18:1) transport, ER membrane-cell envelope (reversible) (No2) | 1.0288e-10 prot_A0A1G4MKF0 [cytoplasm] + pmet_r_3892_REV [cell envelope] → phosphatidylethanolamine (1-18:1, 2-18:1) [endoplasmic reticulum membrane] | several | - | A0A1G4MKF0_LACFM | -
r_3892No2: phosphatidylethanolamine (1-18:1, 2-18:1) transport, ER membrane-cell envelope (No2) | 1.0288e-10 prot_A0A1G4MKF0 [cytoplasm] + pmet_r_3892 [endoplasmic reticulum membrane] → phosphatidylethanolamine (1-18:1, 2-18:1) [cell envelope] | several | - | A0A1G4MKF0_LACFM | -
draw_prot_A0A1G4MCA8 | 41.4852 prot_pool → prot_A0A1G4MCA8 | cytoplasm | - | A0A1G4MCA8_LACFM | -
draw_prot_A0A1G4MCB7 | 54.8024 prot_pool → prot_A0A1G4MCB7 | cytoplasm | - | A0A1G4MCB7_LACFM | -
draw_prot_A0A1G4MCE2 | 60.401 prot_pool → prot_A0A1G4MCE2 | cytoplasm | - | A0A1G4MCE2_LACFM | -
draw_prot_A0A1G4MCG5 | 23.0332 prot_pool → prot_A0A1G4MCG5 | cytoplasm | - | A0A1G4MCG5_LACFM | -
draw_prot_A0A1G4MCG9 | 18.9084 prot_pool → prot_A0A1G4MCG9 | cytoplasm | - | A0A1G4MCG9_LACFM | -
draw_prot_A0A1G4MCJ6 | 20.7561 prot_pool → prot_A0A1G4MCJ6 | cytoplasm | - | A0A1G4MCJ6_LACFM | -
r_0073No2: 4PP-IP5 depyrophosphorylation to IP6 (No2) | pmet_r_0073 + 7.3099e-06 prot_A0A1G4MCJ6 → 2 H+ + myo-inositol hexakisphosphate + phosphate | cytoplasm | - | A0A1G4MCJ6_LACFM | -
r_1849: inositol hexakisphosphate transport | myo-inositol hexakisphosphate [cytoplasm] → myo-inositol hexakisphosphate [nucleus] | several | - | - | -
r_1849_REV: inositol hexakisphosphate transport (reversible) | myo-inositol hexakisphosphate [nucleus] → myo-inositol hexakisphosphate [cytoplasm] | several | - | - | -
r_4452_REV: myo-inositol phosphate transport via diffusion (extracellular to periplasm) (reversible) | myo-inositol hexakisphosphate [cytoplasm] → myo-inositol hexakisphosphate [extracellular] | several | - | - | -
r_4452: myo-inositol phosphate transport via diffusion (extracellular to periplasm) | myo-inositol hexakisphosphate [extracellular] → myo-inositol hexakisphosphate [cytoplasm] | several | - | - | -
arm_r_0073_REV: 4PP-IP5 depyrophosphorylation to IP6 (reversible) (arm) | 2 H+ + myo-inositol hexakisphosphate + phosphate → pmet_r_0073_REV | cytoplasm | - | A0A1G4MDA1_LACFM or A0A1G4MCJ6_LACFM | -
r_0073_REVNo1: 4PP-IP5 depyrophosphorylation to IP6 (reversible) (No1) | 7.3099e-06 prot_A0A1G4MDA1 + pmet_r_0073_REV → 4-diphospho-1D-myo-inositol pentakisphosphate + H2O | cytoplasm | - | A0A1G4MDA1_LACFM | -
arm_r_0073: 4PP-IP5 depyrophosphorylation to IP6 (arm) | 4-diphospho-1D-myo-inositol pentakisphosphate + H2O → pmet_r_0073 | cytoplasm | - | A0A1G4MDA1_LACFM or A0A1G4MCJ6_LACFM | -
r_0073No1: 4PP-IP5 depyrophosphorylation to IP6 (No1) | pmet_r_0073 + 7.3099e-06 prot_A0A1G4MDA1 → 2 H+ + myo-inositol hexakisphosphate + phosphate | cytoplasm | - | A0A1G4MDA1_LACFM | -
arm_r_0092_REV: 6PP-IP5 depyrophosphorylation to IP6 (reversible) (arm) | 2 H+ + myo-inositol hexakisphosphate + phosphate → pmet_r_0092_REV | cytoplasm | - | A0A1G4MDA1_LACFM or A0A1G4MCJ6_LACFM | -
r_0092_REVNo1: 6PP-IP5 depyrophosphorylation to IP6 (reversible) (No1) | 7.3099e-06 prot_A0A1G4MDA1 + pmet_r_0092_REV → 6-diphospho-1D-myo-inositol pentakisphosphate + H2O | cytoplasm | - | A0A1G4MDA1_LACFM | -
arm_r_0092: 6PP-IP5 depyrophosphorylation to IP6 (arm) | 6-diphospho-1D-myo-inositol pentakisphosphate + H2O → pmet_r_0092 | cytoplasm | - | A0A1G4MDA1_LACFM or A0A1G4MCJ6_LACFM | -
r_0092No1: 6PP-IP5 depyrophosphorylation to IP6 (No1) | 7.3099e-06 prot_A0A1G4MDA1 + pmet_r_0092 → 2 H+ + myo-inositol hexakisphosphate + phosphate | cytoplasm | - | A0A1G4MDA1_LACFM | -
r_0092No2: 6PP-IP5 depyrophosphorylation to IP6 (No2) | 7.3099e-06 prot_A0A1G4MCJ6 + pmet_r_0092 → 2 H+ + myo-inositol hexakisphosphate + phosphate | cytoplasm | - | A0A1G4MCJ6_LACFM | -
r_0092_REVNo2: 6PP-IP5 depyrophosphorylation to IP6 (reversible) (No2) | 7.3099e-06 prot_A0A1G4MCJ6 + pmet_r_0092_REV → 6-diphospho-1D-myo-inositol pentakisphosphate + H2O | cytoplasm | - | A0A1G4MCJ6_LACFM | -
r_0073_REVNo2: 4PP-IP5 depyrophosphorylation to IP6 (reversible) (No2) | 7.3099e-06 prot_A0A1G4MCJ6 + pmet_r_0073_REV → 4-diphospho-1D-myo-inositol pentakisphosphate + H2O | cytoplasm | - | A0A1G4MCJ6_LACFM | -
draw_prot_A0A1G4MCJ7 | 63.305 prot_pool → prot_A0A1G4MCJ7 | cytoplasm | - | A0A1G4MCJ7_LACFM | -
draw_prot_A0A1G4MCK1 | 23.7297 prot_pool → prot_A0A1G4MCK1 | cytoplasm | - | A0A1G4MCK1_LACFM | -
draw_prot_A0A1G4MCK6 | 18.145 prot_pool → prot_A0A1G4MCK6 | cytoplasm | - | A0A1G4MCK6_LACFM | -
draw_prot_A0A1G4MCL1 | 69.9656 prot_pool → prot_A0A1G4MCL1 | cytoplasm | - | A0A1G4MCL1_LACFM | -
draw_prot_A0A1G4MCL2 | 82.1032 prot_pool → prot_A0A1G4MCL2 | cytoplasm | - | A0A1G4MCL2_LACFM | -
draw_prot_A0A1G4MCM7 | 42.0818 prot_pool → prot_A0A1G4MCM7 | cytoplasm | - | A0A1G4MCM7_LACFM | -
draw_prot_A0A1G4MCN9 | 49.6231 prot_pool → prot_A0A1G4MCN9 | cytoplasm | - | A0A1G4MCN9_LACFM | -
draw_prot_A0A1G4MCP0 | 67.9367 prot_pool → prot_A0A1G4MCP0 | cytoplasm | - | A0A1G4MCP0_LACFM | -
draw_prot_A0A1G4MCQ2 | 41.6147 prot_pool → prot_A0A1G4MCQ2 | cytoplasm | - | A0A1G4MCQ2_LACFM | -
draw_prot_A0A1G4MCR9 | 7.0654 prot_pool → prot_A0A1G4MCR9 | cytoplasm | - | A0A1G4MCR9_LACFM | -
draw_prot_A0A1G4MCS5 | 123.894 prot_pool → prot_A0A1G4MCS5 | cytoplasm | - | A0A1G4MCS5_LACFM | -
draw_prot_A0A1G4MCS9 | 26.7882 prot_pool → prot_A0A1G4MCS9 | cytoplasm | - | A0A1G4MCS9_LACFM | -
draw_prot_A0A1G4MCT4 | 44.7699 prot_pool → prot_A0A1G4MCT4 | cytoplasm | - | A0A1G4MCT4_LACFM | -
draw_prot_A0A1G4MCW2 | 95.5565 prot_pool → prot_A0A1G4MCW2 | cytoplasm | - | A0A1G4MCW2_LACFM | -
draw_prot_A0A1G4MCX0 | 34.7526 prot_pool → prot_A0A1G4MCX0 | cytoplasm | - | A0A1G4MCX0_LACFM | -
draw_prot_A0A1G4MCX1 | 31.8339 prot_pool → prot_A0A1G4MCX1 | cytoplasm | - | A0A1G4MCX1_LACFM | -
draw_prot_A0A1G4MCX7 | 26.2957 prot_pool → prot_A0A1G4MCX7 | cytoplasm | - | A0A1G4MCX7_LACFM | -
draw_prot_A0A1G4MCY7 | 49.6666 prot_pool → prot_A0A1G4MCY7 | cytoplasm | - | A0A1G4MCY7_LACFM | -
draw_prot_A0A1G4MD39 | 34.5452 prot_pool → prot_A0A1G4MD39 | cytoplasm | - | A0A1G4MD39_LACFM | -
draw_prot_A0A1G4MD45 | 229.151 prot_pool → prot_A0A1G4MD45 | cytoplasm | - | A0A1G4MD45_LACFM | -
draw_prot_A0A1G4MD64 | 41.0256 prot_pool → prot_A0A1G4MD64 | cytoplasm | - | A0A1G4MD64_LACFM | -
draw_prot_A0A1G4MD65 | 32.0343 prot_pool → prot_A0A1G4MD65 | cytoplasm | - | A0A1G4MD65_LACFM | -
draw_prot_A0A1G4MD79 | 8.4659 prot_pool → prot_A0A1G4MD79 | cytoplasm | - | A0A1G4MD79_LACFM | -
draw_prot_A0A1G4MDA1 | 125.933 prot_pool → prot_A0A1G4MDA1 | cytoplasm | - | A0A1G4MDA1_LACFM | -
r_0088No1: 5PP-IP5 pyrophosphorylation to 4,5-PP2-IP4 (No1) | 5-diphospho-1D-myo-inositol pentakisphosphate + 2 H+ + phosphate + 7.3099e-06 prot_A0A1G4MDA1 → 4,5-bis(diphospho)-1D-myo-inositol tetrakisphosphate + H2O | cytoplasm | - | A0A1G4MDA1_LACFM | -
r_0088_REVNo1: 5PP-IP5 pyrophosphorylation to 4,5-PP2-IP4 (reversible) (No1) | 4,5-bis(diphospho)-1D-myo-inositol tetrakisphosphate + H2O + 7.3099e-06 prot_A0A1G4MDA1 → 5-diphospho-1D-myo-inositol pentakisphosphate + 2 H+ + phosphate | cytoplasm | - | A0A1G4MDA1_LACFM | -
r_0082: 5-diphosphoinositol-1,2,3,4,6-pentakisphosphate diphosphohydrolase | 5-diphospho-1D-myo-inositol pentakisphosphate + H2O → 2 H+ + myo-inositol hexakisphosphate + phosphate | cytoplasm | 3.6.1.52, 3.6.1.60 | A0A1G4MCJ6_LACFM | -
r_0089No1: 5PP-IP5 pyrophosphorylation to 5,6-PP2-IP4 (No1) | 5-diphospho-1D-myo-inositol pentakisphosphate + 2 H+ + phosphate + 7.3099e-06 prot_A0A1G4MDA1 → 5,6-bis(diphospho)-1D-myo-inositol tetrakisphosphate + H2O | cytoplasm | - | A0A1G4MDA1_LACFM | -
r_0357: diphosphoinositol-1,3,4,6-tetrakisphosphate diphosphohydrolase | 5,6-bis(diphospho)-1D-myo-inositol tetrakisphosphate + 3 H2O → 6 H+ + myo-inositol 1,3,4,5,6-pentakisphosphate + 3 phosphate | cytoplasm | 3.6.1.52, 3.6.1.60 | A0A1G4MCJ6_LACFM | -
r_1560: 1D-myo-inositol 1,3,4,5,6-pentakisphosphate diffusion | myo-inositol 1,3,4,5,6-pentakisphosphate [cytoplasm] → myo-inositol 1,3,4,5,6-pentakisphosphate [nucleus] | several | - | - | -
r_1560_REV: 1D-myo-inositol 1,3,4,5,6-pentakisphosphate diffusion (reversible) | myo-inositol 1,3,4,5,6-pentakisphosphate [nucleus] → myo-inositol 1,3,4,5,6-pentakisphosphate [cytoplasm] | several | - | - | -
r_0089_REVNo1: 5PP-IP5 pyrophosphorylation to 5,6-PP2-IP4 (reversible) (No1) | 5,6-bis(diphospho)-1D-myo-inositol tetrakisphosphate + H2O + 7.3099e-06 prot_A0A1G4MDA1 → 5-diphospho-1D-myo-inositol pentakisphosphate + 2 H+ + phosphate | cytoplasm | - | A0A1G4MDA1_LACFM | -
draw_prot_A0A1G4MDB2 | 24.3726 prot_pool → prot_A0A1G4MDB2 | cytoplasm | - | A0A1G4MDB2_LACFM | -
draw_prot_A0A1G4MDB4 | 39.2745 prot_pool → prot_A0A1G4MDB4 | cytoplasm | - | A0A1G4MDB4_LACFM | -
draw_prot_A0A1G4MDD5 | 39.1452 prot_pool → prot_A0A1G4MDD5 | cytoplasm | - | A0A1G4MDD5_LACFM | -
draw_prot_A0A1G4MDE0 | 70.3712 prot_pool → prot_A0A1G4MDE0 | cytoplasm | - | A0A1G4MDE0_LACFM | -
draw_prot_A0A1G4MDF3 | 6.7278 prot_pool → prot_A0A1G4MDF3 | cytoplasm | - | A0A1G4MDF3_LACFM | -
draw_prot_A0A1G4MDH0 | 25.9571 prot_pool → prot_A0A1G4MDH0 | cytoplasm | - | A0A1G4MDH0_LACFM | -
draw_prot_A0A1G4MDL6 | 18.753 prot_pool → prot_A0A1G4MDL6 | cytoplasm | - | A0A1G4MDL6_LACFM | -
draw_prot_A0A1G4MDL7 | 40.5035 prot_pool → prot_A0A1G4MDL7 | cytoplasm | - | A0A1G4MDL7_LACFM | -
draw_prot_A0A1G4MDN4 | 46.1714 prot_pool → prot_A0A1G4MDN4 | cytoplasm | - | A0A1G4MDN4_LACFM | -
draw_prot_A0A1G4MDN7 | 183.176 prot_pool → prot_A0A1G4MDN7 | cytoplasm | - | A0A1G4MDN7_LACFM | -
r_4308No1: Probable phospholipid-transporting ATPase DNF3 (EC 3.6.3.1) (Aminophospholipid translocase) (APT) (Phospholipid translocase) (PLT) (No1) | H2O [endoplasmic reticulum membrane] + ATP [endoplasmic reticulum membrane] + phospholipid [endoplasmic reticulum membrane] + 7.8468e-07 prot_A0A1G4MDN7 [cytoplasm] → H+ [endoplasmic reticulum membrane] + phosphate [endoplasmic reticulum membrane] + phospholipid [Golgi membrane] + ADP [endoplasmic reticulum membrane] | several | - | A0A1G4MDN7_LACFM | -
draw_prot_A0A1G4MDR1 | 46.8402 prot_pool → prot_A0A1G4MDR1 | cytoplasm | - | A0A1G4MDR1_LACFM | -
draw_prot_A0A1G4MDU8 | 24.3744 prot_pool → prot_A0A1G4MDU8 | cytoplasm | - | A0A1G4MDU8_LACFM | -
r_1667No1: bicarbonate formation (No1) | CO2 + H2O + 1.382e-10 prot_A0A1G4MDU8 → bicarbonate + H+ | cytoplasm | - | A0A1G4MDU8_LACFM | -
draw_prot_A0A1G4MDX0 | 16.8261 prot_pool → prot_A0A1G4MDX0 | cytoplasm | - | A0A1G4MDX0_LACFM | -
draw_prot_A0A1G4MDX6 | 195.632 prot_pool → prot_A0A1G4MDX6 | cytoplasm | - | A0A1G4MDX6_LACFM | -
draw_prot_A0A1G4ME21 | 34.8675 prot_pool → prot_A0A1G4ME21 | cytoplasm | - | A0A1G4ME21_LACFM | -
draw_prot_A0A1G4ME34 | 50.0048 prot_pool → prot_A0A1G4ME34 | cytoplasm | - | A0A1G4ME34_LACFM | -
draw_prot_A0A1G4ME35 | 32.3079 prot_pool → prot_A0A1G4ME35 | cytoplasm | - | A0A1G4ME35_LACFM | -
draw_prot_A0A1G4ME52 | 50.216 prot_pool → prot_A0A1G4ME52 | cytoplasm | - | A0A1G4ME52_LACFM | -
draw_prot_A0A1G4ME65 | 41.7428 prot_pool → prot_A0A1G4ME65 | cytoplasm | - | A0A1G4ME65_LACFM | -
draw_prot_A0A1G4ME88 | 64.6553 prot_pool → prot_A0A1G4ME88 | cytoplasm | - | A0A1G4ME88_LACFM | -
draw_prot_A0A1G4ME92 | 70.4178 prot_pool → prot_A0A1G4ME92 | cytoplasm | - | A0A1G4ME92_LACFM | -
draw_prot_A0A1G4MEB2 | 100.585 prot_pool → prot_A0A1G4MEB2 | cytoplasm | - | A0A1G4MEB2_LACFM | -
draw_prot_A0A1G4MEC1 | 56.9893 prot_pool → prot_A0A1G4MEC1 | cytoplasm | - | A0A1G4MEC1_LACFM | -
draw_prot_A0A1G4MEE1 | 57.3964 prot_pool → prot_A0A1G4MEE1 | cytoplasm | - | A0A1G4MEE1_LACFM | -
draw_prot_A0A1G4MEF8 | 11.1419 prot_pool → prot_A0A1G4MEF8 | cytoplasm | - | A0A1G4MEF8_LACFM | -
draw_prot_A0A1G4MEJ2 | 35.6682 prot_pool → prot_A0A1G4MEJ2 | cytoplasm | - | A0A1G4MEJ2_LACFM | -
draw_prot_A0A1G4MEN5 | 55.4788 prot_pool → prot_A0A1G4MEN5 | cytoplasm | - | A0A1G4MEN5_LACFM | -
r_0043No2: 3-hexaprenyl-4,5-dihydroxybenzoate hydroxylase (No2) | pmet_r_0043 + 1.3643e-05 prot_A0A1G4MEN5 → 3-hexaprenyl-4,5-dihydroxybenzoic acid | cytoplasm | - | A0A1G4MEN5_LACFM | -
draw_prot_A0A1G4MEQ5 | 33.2093 prot_pool → prot_A0A1G4MEQ5 | cytoplasm | - | A0A1G4MEQ5_LACFM | -
draw_prot_A0A1G4MES3 | 25.8513 prot_pool → prot_A0A1G4MES3 | cytoplasm | - | A0A1G4MES3_LACFM | -
draw_prot_A0A1G4MEW3 | 62.7761 prot_pool → prot_A0A1G4MEW3 | cytoplasm | - | A0A1G4MEW3_LACFM | -
draw_prot_A0A1G4MEX7 | 112.675 prot_pool → prot_A0A1G4MEX7 | cytoplasm | - | A0A1G4MEX7_LACFM | -
draw_prot_A0A1G4MEY4 | 48.6479 prot_pool → prot_A0A1G4MEY4 | cytoplasm | - | A0A1G4MEY4_LACFM | -
draw_prot_A0A1G4MF63 | 40.7323 prot_pool → prot_A0A1G4MF63 | cytoplasm | - | A0A1G4MF63_LACFM | -
draw_prot_A0A1G4MF70 | 58.867 prot_pool → prot_A0A1G4MF70 | cytoplasm | - | A0A1G4MF70_LACFM | -
draw_prot_A0A1G4MF93 | 33.1286 prot_pool → prot_A0A1G4MF93 | cytoplasm | - | A0A1G4MF93_LACFM | -
draw_prot_A0A1G4MFC0 | 80.7077 prot_pool → prot_A0A1G4MFC0 | cytoplasm | - | A0A1G4MFC0_LACFM | -
draw_prot_A0A1G4MFC2 | 37.3985 prot_pool → prot_A0A1G4MFC2 | cytoplasm | - | A0A1G4MFC2_LACFM | -
draw_prot_A0A1G4MFD3 | 46.0939 prot_pool → prot_A0A1G4MFD3 | cytoplasm | - | A0A1G4MFD3_LACFM | -
draw_prot_A0A1G4MFD8 | 53.9932 prot_pool → prot_A0A1G4MFD8 | cytoplasm | - | A0A1G4MFD8_LACFM | -
draw_prot_A0A1G4MFG0 | 39.379 prot_pool → prot_A0A1G4MFG0 | cytoplasm | - | A0A1G4MFG0_LACFM | -
draw_prot_A0A1G4MFK3 | 33.3282 prot_pool → prot_A0A1G4MFK3 | cytoplasm | - | A0A1G4MFK3_LACFM | -
draw_prot_A0A1G4MFL1 | 22.2214 prot_pool → prot_A0A1G4MFL1 | cytoplasm | - | A0A1G4MFL1_LACFM | -
draw_prot_A0A1G4MFL3 | 59.4993 prot_pool → prot_A0A1G4MFL3 | cytoplasm | - | A0A1G4MFL3_LACFM | -
draw_prot_A0A1G4MFP7 | 37.0657 prot_pool → prot_A0A1G4MFP7 | cytoplasm | - | A0A1G4MFP7_LACFM | -
r_4174No1: Probable ATP-dependent permease (No1) | cholesterol [endoplasmic reticulum] + 7.3099e-09 prot_A0A1G4MFP7 [cytoplasm] → cholesterol [endoplasmic reticulum membrane] | several | - | A0A1G4MFP7_LACFM | -
r_4174_REVNo1: Probable ATP-dependent permease (reversible) (No1) | cholesterol [endoplasmic reticulum membrane] + 7.3099e-09 prot_A0A1G4MFP7 [cytoplasm] → cholesterol [endoplasmic reticulum] | several | - | A0A1G4MFP7_LACFM | -
draw_prot_A0A1G4MFQ0 | 29.0829 prot_pool → prot_A0A1G4MFQ0 | cytoplasm | - | A0A1G4MFQ0_LACFM | -
draw_prot_A0A1G4MFQ2 | 38.8673 prot_pool → prot_A0A1G4MFQ2 | cytoplasm | - | A0A1G4MFQ2_LACFM | -
draw_prot_A0A1G4MFQ9 | 25.3973 prot_pool → prot_A0A1G4MFQ9 | cytoplasm | - | A0A1G4MFQ9_LACFM | -
r_4190No1: superoxide:superoxide oxidoreductase (No1) | 2 H+ [mitochondrion] + 2 superoxide [mitochondrion] + 2.7778e-09 prot_A0A1G4MFQ9 [cytoplasm] → hydrogen peroxide [mitochondrion] + oxygen [mitochondrion] | several | - | A0A1G4MFQ9_LACFM | -
r_4190_REVNo1: superoxide:superoxide oxidoreductase (reversible) (No1) | hydrogen peroxide [mitochondrion] + oxygen [mitochondrion] + 2.7778e-09 prot_A0A1G4MFQ9 [cytoplasm] → 2 H+ [mitochondrion] + 2 superoxide [mitochondrion] | several | - | A0A1G4MFQ9_LACFM | -
draw_prot_A0A1G4MFR3 | 61.2669 prot_pool → prot_A0A1G4MFR3 | cytoplasm | - | A0A1G4MFR3_LACFM | -
draw_prot_A0A1G4MFR7 | 32.8735 prot_pool → prot_A0A1G4MFR7 | cytoplasm | - | A0A1G4MFR7_LACFM | -
draw_prot_A0A1G4MFT3 | 77.679 prot_pool → prot_A0A1G4MFT3 | cytoplasm | - | A0A1G4MFT3_LACFM | -
r_4403No2: Triphosphate phosphohydrolase (No2) | 1.8057e-09 prot_A0A1G4MFT3 + pmet_r_4403 → diphosphate + phosphate | cytoplasm | - | A0A1G4MFT3_LACFM | -
draw_prot_A0A1G4MFV6 | 58.4353 prot_pool → prot_A0A1G4MFV6 | cytoplasm | - | A0A1G4MFV6_LACFM | -
draw_prot_A0A1G4MFW4 | 44.3284 prot_pool → prot_A0A1G4MFW4 | cytoplasm | - | A0A1G4MFW4_LACFM | -
draw_prot_A0A1G4MFZ8 | 23.2103 prot_pool → prot_A0A1G4MFZ8 | cytoplasm | - | A0A1G4MFZ8_LACFM | -
draw_prot_A0A1G4MG29 | 70.7179 prot_pool → prot_A0A1G4MG29 | cytoplasm | - | A0A1G4MG29_LACFM | -
draw_prot_A0A1G4MG32 | 63.7644 prot_pool → prot_A0A1G4MG32 | cytoplasm | - | A0A1G4MG32_LACFM | -
draw_prot_A0A1G4MG36 | 34.4165 prot_pool → prot_A0A1G4MG36 | cytoplasm | - | A0A1G4MG36_LACFM | -
draw_prot_A0A1G4MG38 | 48.0544 prot_pool → prot_A0A1G4MG38 | cytoplasm | - | A0A1G4MG38_LACFM | -
draw_prot_A0A1G4MG67 | 42.1249 prot_pool → prot_A0A1G4MG67 | cytoplasm | - | A0A1G4MG67_LACFM | -
draw_prot_A0A1G4MG72 | 33.9395 prot_pool → prot_A0A1G4MG72 | cytoplasm | - | A0A1G4MG72_LACFM | -
draw_prot_A0A1G4MG74 | 55.9961 prot_pool → prot_A0A1G4MG74 | cytoplasm | - | A0A1G4MG74_LACFM | -
draw_prot_A0A1G4MG93 | 48.9869 prot_pool → prot_A0A1G4MG93 | cytoplasm | - | A0A1G4MG93_LACFM | -
draw_prot_A0A1G4MGA8 | 32.3455 prot_pool → prot_A0A1G4MGA8 | cytoplasm | - | A0A1G4MGA8_LACFM | -
draw_prot_A0A1G4MGC0 | 40.2782 prot_pool → prot_A0A1G4MGC0 | cytoplasm | - | A0A1G4MGC0_LACFM | -
draw_prot_A0A1G4MGC9 | 59.3568 prot_pool → prot_A0A1G4MGC9 | cytoplasm | - | A0A1G4MGC9_LACFM | -
draw_prot_A0A1G4MGE2 | 17.0795 prot_pool → prot_A0A1G4MGE2 | cytoplasm | - | A0A1G4MGE2_LACFM | -
draw_prot_A0A1G4MGH2 | 54.9979 prot_pool → prot_A0A1G4MGH2 | cytoplasm | - | A0A1G4MGH2_LACFM | -
draw_prot_A0A1G4MGI9 | 35.2366 prot_pool → prot_A0A1G4MGI9 | cytoplasm | - | A0A1G4MGI9_LACFM | -
draw_prot_A0A1G4MGK0 | 14.6657 prot_pool → prot_A0A1G4MGK0 | cytoplasm | - | A0A1G4MGK0_LACFM | -
draw_prot_A0A1G4MGK5 | 53.5577 prot_pool → prot_A0A1G4MGK5 | cytoplasm | - | A0A1G4MGK5_LACFM | -
draw_prot_A0A1G4MGK8 | 42.0263 prot_pool → prot_A0A1G4MGK8 | cytoplasm | - | A0A1G4MGK8_LACFM | -
draw_prot_A0A1G4MGK9 | 30.2589 prot_pool → prot_A0A1G4MGK9 | cytoplasm | - | A0A1G4MGK9_LACFM | -
draw_prot_A0A1G4MGL1 | 37.4234 prot_pool → prot_A0A1G4MGL1 | cytoplasm | - | A0A1G4MGL1_LACFM | -
draw_prot_A0A1G4MGL5 | 88.0604 prot_pool → prot_A0A1G4MGL5 | cytoplasm | - | A0A1G4MGL5_LACFM | -
draw_prot_A0A1G4MGQ9 | 137.653 prot_pool → prot_A0A1G4MGQ9 | cytoplasm | - | A0A1G4MGQ9_LACFM | -
draw_prot_A0A1G4MGR0 | 49.4131 prot_pool → prot_A0A1G4MGR0 | cytoplasm | - | A0A1G4MGR0_LACFM | -
draw_prot_A0A1G4MGT1 | 55.3316 prot_pool → prot_A0A1G4MGT1 | cytoplasm | - | A0A1G4MGT1_LACFM | -
r_4235No1: ATP:D-glucose 6-phosphotransferase (No1) | ATP + D-glucose + 4.9781e-06 prot_A0A1G4MGT1 → ADP + D-glucose 6-phosphate | cytoplasm | - | A0A1G4MGT1_LACFM | -
r_0758: myo-inositol-1-phosphate synthase | D-glucose 6-phosphate → 1D-myo-inositol 1-phosphate | cytoplasm | 5.5.1.4 | A0A1G4M7C7_LACFM | -
r_1562_REV: 1D-myo-inositol 1-phosphate transport (reversible) | 1D-myo-inositol 1-phosphate [cytoplasm] → 1D-myo-inositol 1-phosphate [endoplasmic reticulum] | several | - | - | -
r_1562: 1D-myo-inositol 1-phosphate transport | 1D-myo-inositol 1-phosphate [endoplasmic reticulum] → 1D-myo-inositol 1-phosphate [cytoplasm] | several | - | - | -
r_4453_REV: D-glucose 6-phosphate transport (reversible) | D-glucose 6-phosphate [cytoplasm] → D-glucose 6-phosphate [extracellular] | several | - | - | -
r_4453: D-glucose 6-phosphate transport | D-glucose 6-phosphate [extracellular] → D-glucose 6-phosphate [cytoplasm] | several | - | - | -
draw_prot_A0A1G4MGT4 | 85.3358 prot_pool → prot_A0A1G4MGT4 | cytoplasm | - | A0A1G4MGT4_LACFM | -
draw_prot_A0A1G4MGX9 | 36.4911 prot_pool → prot_A0A1G4MGX9 | cytoplasm | - | A0A1G4MGX9_LACFM | -
draw_prot_A0A1G4MGY1 | 52.8251 prot_pool → prot_A0A1G4MGY1 | cytoplasm | - | A0A1G4MGY1_LACFM | -
draw_prot_A0A1G4MH00 | 36.4063 prot_pool → prot_A0A1G4MH00 | cytoplasm | - | A0A1G4MH00_LACFM | -
draw_prot_A0A1G4MH07 | 29.9322 prot_pool → prot_A0A1G4MH07 | cytoplasm | - | A0A1G4MH07_LACFM | -
draw_prot_A0A1G4MH47 | 38.9068 prot_pool → prot_A0A1G4MH47 | cytoplasm | - | A0A1G4MH47_LACFM | -
draw_prot_A0A1G4MH49 | 79.7438 prot_pool → prot_A0A1G4MH49 | cytoplasm | - | A0A1G4MH49_LACFM | -
draw_prot_A0A1G4MH67 | 51.3495 prot_pool → prot_A0A1G4MH67 | cytoplasm | - | A0A1G4MH67_LACFM | -
draw_prot_A0A1G4MHC4 | 40.256 prot_pool → prot_A0A1G4MHC4 | cytoplasm | - | A0A1G4MHC4_LACFM | -
draw_prot_A0A1G4MHF5 | 49.6237 prot_pool → prot_A0A1G4MHF5 | cytoplasm | - | A0A1G4MHF5_LACFM | -
draw_prot_A0A1G4MHI6 | 33.698 prot_pool → prot_A0A1G4MHI6 | cytoplasm | - | A0A1G4MHI6_LACFM | -
draw_prot_A0A1G4MHI8 | 49.8404 prot_pool → prot_A0A1G4MHI8 | cytoplasm | - | A0A1G4MHI8_LACFM | -
draw_prot_A0A1G4MHJ2 | 42.4308 prot_pool → prot_A0A1G4MHJ2 | cytoplasm | - | A0A1G4MHJ2_LACFM | -
draw_prot_A0A1G4MHJ5 | 25.3103 prot_pool → prot_A0A1G4MHJ5 | cytoplasm | - | A0A1G4MHJ5_LACFM | -
draw_prot_A0A1G4MHK1 | 35.0091 prot_pool → prot_A0A1G4MHK1 | cytoplasm | - | A0A1G4MHK1_LACFM | -
draw_prot_A0A1G4MHN7 | 48.8147 prot_pool → prot_A0A1G4MHN7 | cytoplasm | - | A0A1G4MHN7_LACFM | -
draw_prot_A0A1G4MHP0 | 45.7989 prot_pool → prot_A0A1G4MHP0 | cytoplasm | - | A0A1G4MHP0_LACFM | -
r_0260No1: ceramide-1 hydroxylase (24C) (No1) | ceramide-1 (C24) [endoplasmic reticulum] + H+ [endoplasmic reticulum] + NADPH [endoplasmic reticulum] + oxygen [endoplasmic reticulum] + 3.0864e-07 prot_A0A1G4MHP0 [cytoplasm] → ceramide-2' (C24) [endoplasmic reticulum] + H2O [endoplasmic reticulum] + NADP(+) [endoplasmic reticulum] | several | - | A0A1G4MHP0_LACFM | -